Tryptophan metabolism - Stylophora pistillata (Smooth Cauliflower Coral)
KEGG pathway spis00380
Organism: Stylophora pistillata (Smooth Cauliflower Coral) (Eukaryotes > Animals > other Eumetazoa > Cnidarians)
Derived from the reference map by orthology, which does not show that the pathway is active here.
Class: Metabolism > Amino acid metabolism

Tryptophan metabolism, tryptophan => kynurenine => 2-aminomuconate (module M00038, complete in this genome)
1) L-Tryptophan => L-Formylkynurenine. L-Tryptophan + Oxygen <=> L-Formylkynurenine (R00678, EC 1.13.11.11, 1.13.11.52). Catalysed by tryptophan 2,3-dioxygenase: 111345714; indoleamine 2,3-dioxygenase: 111334011.
2) L-Formylkynurenine => L-Kynurenine. L-Formylkynurenine + H2O <=> Formate + L-Kynurenine (R01959, EC 3.5.1.9). Catalysed by arylformamidase: 111347508.
3) L-Kynurenine => 3-Hydroxy-L-kynurenine. L-Kynurenine + Oxygen + NADPH + H+ <=> 3-Hydroxy-L-kynurenine + NADP+ + H2O (R01960, EC 1.14.13.9). Catalysed by kynurenine 3-monooxygenase: 111333321, 111333343.
4) 3-Hydroxy-L-kynurenine => 3-Hydroxyanthranilate. 3-Hydroxy-L-kynurenine + H2O <=> 3-Hydroxyanthranilate + L-Alanine (R02668, EC 3.7.1.3). Catalysed by kynureninase: 111327744.
5) 3-Hydroxyanthranilate => 2-Amino-3-carboxymuconate semialdehyde. 3-Hydroxyanthranilate + Oxygen <=> 2-Amino-3-carboxymuconate semialdehyde (R02665, EC 1.13.11.6). Catalysed by 3-hydroxyanthranilate 3,4-dioxygenase: 111329076.
6) 2-Amino-3-carboxymuconate semialdehyde => 2-Aminomuconate semialdehyde. 2-Amino-3-carboxymuconate semialdehyde <=> 2-Aminomuconate semialdehyde + CO2 (R04323, EC 4.1.1.45). Catalysed by aminocarboxymuconate-semialdehyde decarboxylase: 111333754.
7) 2-Aminomuconate semialdehyde => 2-Aminomuconate. 2-Aminomuconate semialdehyde + NAD+ + H2O <=> 2-Aminomuconate + H+ + NADH (R03889, EC 1.2.1.32). Catalysed by aminomuconate-semialdehyde dehydrogenase: 111344685.

Further reactions
* 3-Hydroxyanthranilate => Cinnavalininate. 2 3-Hydroxyanthranilate + 4 Oxygen <=> Cinnavalininate + 2 Superoxide + 2 Hydrogen peroxide + 2 H+ (R02670, EC 1.11.1.6). Catalysed by catalase: 111337544, 111321292.
* Indole-3-acetaldehyde => Indole-3-acetate. Indole-3-acetaldehyde + NAD+ + H2O <=> Indole-3-acetate + NADH + H+ (R02678, EC 1.2.1.3). Catalysed by aldehyde dehydrogenase (NAD+): 111323739, 111341368, 111334098, 111345420; aldehyde dehydrogenase family 9 member A1: 111332314; aldehyde dehydrogenase family 7 member A1: 111337300.
* (Indol-3-yl)acetamide => Indole-3-acetate. (Indol-3-yl)acetamide + H2O <=> Indole-3-acetate + Ammonia (R03096, EC 3.5.1.4). Catalysed by amidase: 111342795, 111342803, 111342805, 111342806.
* L-Formylkynurenine => Formylanthranilate. L-Formylkynurenine + H2O <=> Formylanthranilate + L-Alanine (R03936, EC 3.7.1.3). Catalysed by kynureninase: 111327744.
* Formylanthranilate => Anthranilate. Formylanthranilate + H2O <=> Formate + Anthranilate (R00988, EC 3.5.1.9). Catalysed by arylformamidase: 111347508.
* L-Kynurenine => Anthranilate. L-Kynurenine + H2O <=> Anthranilate + L-Alanine (R00987, EC 3.7.1.3). Catalysed by kynureninase: 111327744.
* L-Kynurenine => 4-(2-Aminophenyl)-2,4-dioxobutanoate. L-Kynurenine + 2-Oxoglutarate <=> 4-(2-Aminophenyl)-2,4-dioxobutanoate + L-Glutamate (R01956, EC 2.6.1.7). Catalysed by kynurenine---oxoglutarate transaminase / cysteine-S-conjugate beta-lyase / glutamine---phenylpyruvate transaminase: 111323701.
* 3-Hydroxy-L-kynurenine => 4-(2-Amino-3-hydroxyphenyl)-2,4-dioxobutanoate. 3-Hydroxy-L-kynurenine + 2-Oxoglutarate <=> 4-(2-Amino-3-hydroxyphenyl)-2,4-dioxobutanoate + L-Glutamate (R04171, EC 2.6.1.7). Catalysed by kynurenine---oxoglutarate transaminase / cysteine-S-conjugate beta-lyase / glutamine---phenylpyruvate transaminase: 111323701.
* 3-Hydroxykynurenamine => 4,8-Dihydroxyquinoline. 3-Hydroxykynurenamine + Oxygen <=> 4,8-Dihydroxyquinoline + Ammonia + Hydrogen peroxide (R04907, EC 1.4.3.4). Catalysed by monoamine oxidase: 111332332, 111334443, 111319669.
* 2-Oxoadipate => Glutaryl-CoA. 2-Oxoadipate + CoA + NAD+ <=> Glutaryl-CoA + CO2 + NADH + H+ (R01933, EC 1.2.1.-). Catalysed by dihydrolipoyl dehydrogenase: 111338310; 2-oxoglutarate dehydrogenase E2 component (dihydrolipoamide succinyltransferase): 111333083; 2-oxoadipate dehydrogenase E1 component: 111327291.
* Glutaryl-CoA => Crotonoyl-CoA. Glutaryl-CoA + Electron-transferring flavoprotein <=> Crotonoyl-CoA + Reduced electron-transferring flavoprotein + CO2 (R02488, EC 1.3.8.6). Catalysed by glutaryl-CoA dehydrogenase: 111323086.
* Crotonoyl-CoA => (S)-3-Hydroxybutanoyl-CoA. (S)-3-Hydroxybutanoyl-CoA <=> Crotonoyl-CoA + H2O (R03026, EC 4.2.1.17). Catalysed by enoyl-CoA hydratase: 111340302; enoyl-CoA hydratase / long-chain 3-hydroxyacyl-CoA dehydrogenase: 111326946.
* (S)-3-Hydroxybutanoyl-CoA => Acetoacetyl-CoA. (S)-3-Hydroxybutanoyl-CoA + NAD+ <=> Acetoacetyl-CoA + NADH + H+ (R01975, EC 1.1.1.35). Catalysed by 3-hydroxyacyl-CoA dehydrogenase: 111346544.
* Acetoacetyl-CoA => Acetyl-CoA. 2 Acetyl-CoA <=> CoA + Acetoacetyl-CoA (R00238, EC 2.3.1.9). Catalysed by acetyl-CoA C-acetyltransferase: 111334398, 111333921.
* 5-Hydroxy-L-tryptophan => 5-Hydroxy-N-formylkynurenine. 5-Hydroxy-L-tryptophan + Oxygen <=> 5-Hydroxy-N-formylkynurenine (R02702, EC 1.13.11.52). Catalysed by indoleamine 2,3-dioxygenase: 111334011.
* 5-Hydroxy-N-formylkynurenine => 5-Hydroxykynurenine. 5-Hydroxy-N-formylkynurenine + H2O <=> 5-Hydroxykynurenine + Formate (R04911, EC 3.5.1.9). Catalysed by arylformamidase: 111347508.
* 5-Hydroxykynurenamine => 4,6-Dihydroxyquinoline. 5-Hydroxykynurenamine + H2O + Oxygen <=> 4,6-Dihydroxyquinoline + Ammonia + Hydrogen peroxide + H2O (R04908, EC 1.4.3.4). Catalysed by monoamine oxidase: 111332332, 111334443, 111319669.
* Serotonin => 5-Hydroxyindoleacetaldehyde. Serotonin + H2O + Oxygen <=> 5-Hydroxyindoleacetaldehyde + Ammonia + Hydrogen peroxide (R02908, EC 1.4.3.4). Catalysed by monoamine oxidase: 111332332, 111334443, 111319669.
* 5-Hydroxyindoleacetaldehyde => 5-Hydroxyindoleacetate. 5-Hydroxyindoleacetaldehyde + NAD+ + H2O <=> 5-Hydroxyindoleacetate + H+ + NADH (R04903, EC 1.2.1.3). Catalysed by aldehyde dehydrogenase (NAD+): 111323739, 111341368, 111334098, 111345420; aldehyde dehydrogenase family 9 member A1: 111332314; aldehyde dehydrogenase family 7 member A1: 111337300.
* Serotonin => Formyl-5-hydroxykynurenamine. Serotonin + Oxygen <=> Formyl-5-hydroxykynurenamine (R02909, EC 1.13.11.52). Catalysed by indoleamine 2,3-dioxygenase: 111334011.
* Melatonin => Formyl-N-acetyl-5-methoxykynurenamine. Melatonin + Oxygen <=> Formyl-N-acetyl-5-methoxykynurenamine (R03628, EC 1.13.11.52). Catalysed by indoleamine 2,3-dioxygenase: 111334011.
* Tryptamine => Indole-3-acetaldehyde. Tryptamine + H2O + Oxygen <=> Indole-3-acetaldehyde + Ammonia + Hydrogen peroxide (R02173, EC 1.4.3.22, 1.4.3.4). Catalysed by monoamine oxidase: 111332332, 111334443, 111319669; diamine oxidase: 111322076, 111327136, 111327159.

Modules complete in this genome
* Tryptophan metabolism, tryptophan => kynurenine => 2-aminomuconate (M00038)
* NAD biosynthesis, tryptophan => quinolinate => NAD (M00912)
